Organism: Brassica oleracea
Source: MapMan bin assignment (PLAZA 5.0)

Genes assigned to this bin (6):
BolC7t41710H, BolSC29t60486H, BolSC29t60527H, BolSC29t60608H, BolSC35t60668H, BolSC35t60731H

MapMan bin: Protein biosynthesis > organelle machinery > plastidial ribosome > small ribosomal subunit proteome > component psRPS11
Identifier: 17.7.2.2.11
Parent bin: Protein biosynthesis > organelle machinery > plastidial ribosome > small ribosomal subunit proteome
